# Nutrient uptake > nitrogen assimilation > nitrate assimilation > nitrite reductase

Organism: Actinidia chinensis
Source: MapMan bin assignment (PLAZA 5.0)

Genes assigned to this bin (1):
- Actinidia00438

Identifier: 25.1.3.2
Parent bin: Nutrient uptake > nitrogen assimilation > nitrate assimilation
